Organism: Aplosporella prunicola CBS 121167. Proteins placed by automatic annotation (unreviewed entries).

Sub-pathway: acetyl-CoA from acetate
Step 1 of 2: acetate kinase (EC 2.7.2.1). Genes: K452DRAFT_223757 (A0A6A6BJ63)
  acetate + ATP = acetyl phosphate + ADP [RHEA:11352]

Pathway: acetyl-CoA biosynthesis (metabolic intermediate biosynthesis) in Aplosporella prunicola CBS 121167.
